Organism: Zea mays Ki11
Source: MaizeGDB_E2P2_Ki11 E2P2 pathway table (computationally predicted pathway/genome database)

Reaction steps:
1. nicotinate + 5-phospho-α-D-ribose 1-diphosphate + ATP + H2O => β-nicotinate D-ribonucleotide + diphosphate + ADP + phosphate (EC 6.3.4.21)
   enzyme: nicotinate phosphoribosyltransferase, encoded by Zm00030ab063740, Zm00030ab082430, Zm00030ab426730
   follows step 11, 2
2. β-nicotinate D-ribonucleotide + H2O => D-ribofuranose 5-phosphate + nicotinate + H+ (EC 3.2.2)
   no enzyme is linked to this step in the database
   follows step 4
3. H+ + nicotinate + D-ribulose 1-phosphate => β-D-ribosylnicotinate + phosphate (EC 2.4.2)
   no enzyme is linked to this step in the database
   follows step 11
4. β-D-ribosylnicotinate + ATP => H+ + β-nicotinate D-ribonucleotide + ADP (EC 2.7.1.173)
   no enzyme is linked to this step in the database
5. β-nicotinate D-ribonucleotide + ATP + H+ => nicotinate adenine dinucleotide + diphosphate (EC 2.7.7.18)
   enzyme: nicotinate-nucleotide adenylyltransferase, encoded by Zm00030ab192470
   follows step 1
6. ATP + nicotinate adenine dinucleotide + L-glutamine + H2O => H+ + L-glutamate + AMP + diphosphate + NAD+ (EC 6.3.5.1)
   enzyme: NAD(+) synthase (glutamine-hydrolyzing), encoded by Zm00030ab094790
7. β-nicotinamide D-ribonucleotide + H2O => 1-(β-D ribofuranosyl)nicotinamide + phosphate (EC 3.1.3.5)
   enzyme: 5'-nucleotidase, encoded by Zm00030ab059030, Zm00030ab155260, Zm00030ab219580, Zm00030ab303860, Zm00030ab315060, Zm00030ab335930, Zm00030ab335950, Zm00030ab363770
   follows step 8
8. NAD+ + H2O => AMP + β-nicotinamide D-ribonucleotide + 2 H+ (EC 3.6.1.22; location: periplasm (sensu Gram-negative Bacteria), cytosol)
   enzyme: NAD(+) diphosphatase, encoded by Zm00030ab074370, Zm00030ab171130, Zm00030ab191230, Zm00030ab255480, Zm00030ab276090, Zm00030ab281400, Zm00030ab353180, Zm00030ab380250, Zm00030ab382940, Zm00030ab390050
   follows step 6
9. β-nicotinamide D-ribonucleotide + H2O => D-ribofuranose 5-phosphate + nicotinamide + H+ (EC 3.2.2.14, 3.2.2.6)
   no enzyme is linked to this step in the database
10. 1-(β-D ribofuranosyl)nicotinamide + H2O => D-ribofuranose + nicotinamide + H+ (EC 3.2.2.3)
   enzyme: uridine nucleosidase, encoded by Zm00030ab039220, Zm00030ab176130, Zm00030ab242650
   follows step 7
11. nicotinamide + H2O => ammonium + nicotinate (EC 3.5.1.19)
   enzyme: nicotinamidase, encoded by Zm00030ab054720, Zm00030ab076370, Zm00030ab184620, Zm00030ab238840, Zm00030ab248290, Zm00030ab256960, Zm00030ab291440
   follows step 9

Genes (33): Zm00030ab063740, Zm00030ab082430, Zm00030ab426730, Zm00030ab192470, Zm00030ab094790, Zm00030ab059030, Zm00030ab155260, Zm00030ab219580, Zm00030ab303860, Zm00030ab315060, Zm00030ab335930, Zm00030ab335950, Zm00030ab363770, Zm00030ab074370, Zm00030ab171130, Zm00030ab191230, Zm00030ab255480, Zm00030ab276090, Zm00030ab281400, Zm00030ab353180, Zm00030ab380250, Zm00030ab382940, Zm00030ab390050, Zm00030ab039220, Zm00030ab176130, Zm00030ab242650, Zm00030ab054720, Zm00030ab076370, Zm00030ab184620, Zm00030ab238840, Zm00030ab248290, Zm00030ab256960, Zm00030ab291440

Pathway name: pyridine nucleotide cycling (plants)

Identifier: PWY-5381
Pathway class: NAD Metabolism
Linked pathways: β-nicotinate D-ribonucleotide -> NAD de novo biosynthesis I (from aspartate)
Evidence in the reference record: computational

Summary (from the reference record of this pathway):
General background: The pyridine nucleotide NAD and NADP are ubiquitous coenzymes that may have impact on virtually every metabolic pathway in the cell [PMID 16714307]. The biosynthesis of NAD in plants is realized via two major routes the de novo synthesis of NAD (see NAD biosynthesis I (from aspartate)) and the pyridine nucleotide cycle (this pathway). The name of the latter was coined to summarize the various routes of degradation and salvage of pyridine compounds [PMID 4306794]. In dependence on the plant species investigated the pyridine nucleotide cycle may involve a varying number of steps emphasizing the flexibility of this pathway in response to organism-specific and/or environmental conditions [PMID 15837705]. The pyridine nucleotide cycling pathway ensures the homeostatic replenishment of NAD when the coenzyme has been involved in NAD consuming reactions. The pathway is fairly similar to the bacterial variant (NAD salvage pathway I) with the exception that some enzymes, e.g. NMN amidohydrolase, NAD synthase (NH3-dependent) have not been identified in plants, and that plants are capable of by-passing enzymes under certain conditions, hence conferring a broader adaptability [PMID 16714307]. About the pathway: The anaplerotic enzyme of the pyridine nucleotide cycle is quinolinic acid phosphoribosyltransferase (QPRtase) (NAD biosynthesis I (from aspartate)) forming nicotinate mononucleotide (NaMN) which may be considered as the start compound of this cycle [PMID 11198422]. From there two different routes can be taken to produce nicotinate, an important intermediate that gives rise to several secondary metabolites, e.g. trigonelline. The enzyme catalyzing the direct conversion to nicotinate, i.e. NaMN nucleosidase (synonym NaMN glycohydrolase - NaMN-Ghase) has been partially purified from tobacco. The other route comprises several enzymatic steps that include the formation of the main intermediates nicotinate adenine dinucleotide (NaAD), NAD, nicotinamide mononucleotide (NMN) and nicotinamide. The enzyme that catalyzes the final step of the formation of nicotinate from nicotinamide, i.e. nicotinamidase has been identified in several plants [PMID 13790768] [PMID 15837705] indicating the main stream of this pathway. The reverse reaction catalyzed by nicotinamide phosphoribosyltransferase (NPRT) has not been detected in plants [PMID 15837705]. The final step closing the cycle by converting nicotinate to nicotinate mononucleotide (NaMN) is catalyzed by nicotinic acid phosphoribosyltransferase (Na-PRtase) [PMID 16658750]. This enzyme expressed a high affinity towards nicotinate but did not accept nicotinamide as its counterpart enzyme in animals. The pathway displays two additional routes that can be taken to form either nicotinamide from NMN or nicotinate mononucleotide (NaMN) from nicotinate. Both form the nucleotide riboside intermediates that are catabolized by 5'-nucleotidase and NMN nucleosidase (via NMN riboside) and nucleoside phosphorylase and nicotinate ribose kinase (via nicotinate riboside), respectively. Some of those activities and the nucleoside ribosides have been found in plants [PMID 16714307] [PMID 15837705] [PMID 6295388] but the enzymes remain to be further characterized.
